AGORA2 Lachnospira pectinoschiza ERR1022352: Phenylalanine metabolism
Organism: Lachnospira pectinoschiza ERR1022352
12 reactions and 14 genes.
Reactions are grouped by the subsystem they have in other AGORA2 strains.

reaction | equation | compartment | EC | gene rule | PMID
DDPA: 3-deoxy-D-arabino-heptulosonate 7-phosphate synthetase | D-Erythrose 4-phosphate + H2O + Phosphoenolpyruvate -> 2-Dehydro-3-deoxy-D-arabino-heptonate 7-phosphate + phosphate | cytoplasm | 4.1.2.15 | unknown gene and ERR1022352.contigs.RAST.CDS.1178 and unknown gene | -
DHQS: 3-dehydroquinate synthase | 2-Dehydro-3-deoxy-D-arabino-heptonate 7-phosphate -> 3-Dehydroquinate + phosphate | cytoplasm | 4.2.3.4 | ERR1022352.contigs.RAST.CDS.1065 | -
DHQTi: 3-dehydroquinate dehydratase, irreversible | 3-Dehydroquinate -> 3-Dehydroshikimate + H2O | cytoplasm | 4.2.1.10 | ERR1022352.contigs.RAST.CDS.2482 | -
SHK3Dr: shikimate dehydrogenase | 3-Dehydroshikimate + H+ + NADPH <-> NADP+ + Shikimate | cytoplasm | 1.1.1.25 | ERR1022352.contigs.RAST.CDS.2480 | -
SHKK: shikimate kinase | ATP + Shikimate -> ADP + H+ + Shikimate 5-phosphate | cytoplasm | 2.7.1.71 | ERR1022352.contigs.RAST.CDS.2387 or ERR1022352.contigs.RAST.CDS.2481 | -
PSCVT: 3-phosphoshikimate 1-carboxyvinyltransferase | Phosphoenolpyruvate + Shikimate 5-phosphate <-> 5-O-(1-Carboxyvinyl)-3-phosphoshikimate + phosphate | cytoplasm | 2.5.1.19 | ERR1022352.contigs.RAST.CDS.55 | -
CHORS: chorismate synthase | 5-O-(1-Carboxyvinyl)-3-phosphoshikimate -> chorismate + phosphate | cytoplasm | 4.2.3.5 | ERR1022352.contigs.RAST.CDS.1781 | -
CHORM: chorismate mutase | chorismate -> Prephenate | cytoplasm | 5.4.99.5 | - | -
LARGNAT: L-arogenate:2-oxoglutarate aminotransferase | L-Arogenate + Oxaloacetate <-> L-aspartate + Prephenate | cytoplasm | 2.6.1.57 | ERR1022352.contigs.RAST.CDS.2292 | -
PPNDH: prephenate dehydratase | H+ + Prephenate -> CO2 + H2O + keto-phenylpyruvate | cytoplasm | 4.2.1.51 | ERR1022352.contigs.RAST.CDS.1447 | -
PHETA1: Phenylalanine Transaminase | 2-Oxoglutarate + L-phenylalanine <-> L-glutamate + keto-phenylpyruvate | cytoplasm | 2.6.1.1, 2.6.1.42, 2.6.1.5, 2.6.1.57, 2.6.1.58, 2.6.1.9 | ERR1022352.contigs.RAST.CDS.2292 or ((ERR1022352.contigs.RAST.CDS.2293 or ERR1022352.contigs.RAST.CDS.900) and unknown gene) | -
HOPNTAL: 4-hydroxy-2-oxopentanoate aldolase | 4-Hydroxy-2-oxopentanoate -> Acetaldehyde + Pyruvate | cytoplasm | 4.1.3.39 | ERR1022352.contigs.RAST.CDS.1507 or ERR1022352.contigs.RAST.CDS.532 | -